Methylglyoxal degradation in Vibrio sinaloensis DSM 21326

Class: Secondary metabolite metabolism. Proteins placed by automatic annotation (unreviewed entries).

Sub-pathway: (R)-lactate from methylglyoxal
Step 1 of 2: lactoylglutathione lyase (EC 4.4.1.5). Genes: VISI1226_11461 (E8M391), VISI1226_21794 (E8M4J8)
  (R)-S-lactoylglutathione = methylglyoxal + glutathione [RHEA:19069]
Step 2 of 2: hydroxyacylglutathione hydrolase (EC 3.1.2.6). Genes: gloB (VISI1226_08152, E8M7R6)
  an S-(2-hydroxyacyl)glutathione + H2O = a 2-hydroxy carboxylate + glutathione + H(+) [RHEA:21864]
